Organism: Actinopolyspora alba. Proteins placed by automatic annotation (unreviewed entries).

Other members. Genes: SAMN04487819_110166 (A0A1I1ZAY9)

Pathway: protein glycosylation (protein modification) in Actinopolyspora alba.
